# Nucleocytoplasmic transport - Echinococcus granulosus (hydatid tapeworm)
KEGG pathway egl03013
Organism: Echinococcus granulosus (hydatid tapeworm) (Eukaryotes > Animals > other Protostomes > Flatworms)
Derived from the reference map by orthology, which does not show that the pathway is active here.
Only part of this genome's gene assignments is listed here.
Class: Genetic Information Processing > Translation

Genes:
* EGR_02642: elongation factor 1-alpha [K03231]
* EGR_07296: 60S ribosomal export protein NMD3 [K07562]
* EGR_04178: GTP-binding nuclear protein Ran [K07936]
* EGR_08158: nucleoprotein TPR [K09291]
* EGR_02516: SUMO-conjugating enzyme UBC9 [K10577]
* EGR_06119: Small ubiquitin-related modifier 2-A [K12160]
* EGR_00452: E3 SUMO-protein ligase RanBP2 [K12172; EC 2.3.2.-]
* EGR_06510: Spliceosome RNA helicase BAT1 [K12812; EC 5.6.2.7]
* EGR_06416: apoptotic chromatin condensation inducer in the nucleus [K12875]
* EGR_04285: RNA-binding protein 8A [K12876]
* EGR_01124: protein mago nashi [K12877]
* EGR_02666: THO complex subunit 1 [K12878]
* EGR_01578: THO complex subunit 2 [K12879]
* EGR_03310: THO complex subunit 3 [K12880]
* EGR_06901: THO complex subunit 4 [K12881]
* EGR_04403: nuclear cap-binding protein subunit 1 [K12882]
* EGR_07702: nuclear cap-binding protein subunit 2 [K12883]
* EGR_03121: Eukaryotic initiation factor 4A-III [K13025; EC 5.6.2.7]
* EGR_07845: ATP-dependent RNA helicase FAL1 [K13025; EC 5.6.2.7]
* EGR_03240: snurportin-1 [K13151]
* EGR_06277: serine/arginine repetitive matrix protein 1 [K13171]
* EGR_06657: THO complex subunit 5 [K13174]
* EGR_05340: THO complex subunit 7 [K13176]
* EGR_06985: protein transport protein SEC13 [K14004]
* EGR_04877: nuclear RNA export factor [K14284]
* EGR_00606: exportin-T [K14288]
* EGR_05229: Exportin-1 [K14290]
* EGR_08366: phosphorylated adapter RNA export protein [K14291]
* EGR_00068: Importin subunit beta-1 [K14293]
* EGR_02128: partner of Y14 and mago [K14294]
* EGR_10569: Nuclear pore complex protein Nup98 [K14297]
* EGR_00172: mRNA export factor [K14298]
* EGR_02414: nucleoporin SEH1 [K14299]
* EGR_03913: hypothetical protein [K14300]
* EGR_02137: Nuclear pore complex protein Nup107 [K14301]
* EGR_06142: nuclear pore complex protein Nup62 [K14306]
* EGR_00573: nuclear pore complex protein Nup54 [K14308]
* EGR_02512: nuclear pore complex protein Nup93 [K14309]
* EGR_05842: nuclear pore complex protein Nup188 [K14311]
* EGR_10112: nuclear pore complex protein Nup155 [K14312]
* EGR_02897: nuclear pore complex protein Nup210 [K14314]
* EGR_07427: nuclear pore complex protein Nup214 [K14317]
* EGR_08813: nuclear pore complex protein Nup88 [K14318]
* EGR_04356: protein CASC3 [K14323]
* EGR_05179: Histone deacetylase complex subunit SAP18 [K14324]
* EGR_00533: regulator of nonsense transcripts 2 [K14327]
* EGR_02817: regulator of nonsense transcripts 3 [K14328]
* EGR_05791: Importin subunit alpha-2 [K15043]
* EGR_03568: transportin-3 [K15436]
* EGR_05606: Exportin-2 [K18423]
* EGR_08810: exportin-7 [K18460]
* EGR_00197: ATP-dependent RNA helicase DDX19A [K18655; EC 5.6.2.7]
* EGR_05979: nucleoporin GLE1 [K18723]
* EGR_02328: transportin-2 [K18727]
* EGR_05797: importin-5 [K20222]
* EGR_00454: importin-7 [K20223]
* EGR_01111: importin subunit alpha-4/3 [K23583]
* EGR_07291: protein ELYS [K25129]
* EGR_03154: exportin-6 [K25204]
